# RNA biosynthesis > RNA polymerase II-dependent transcription > transcription co-activation > MEDIATOR complex > middle module > component MED4

Organism: Triticum turgidum
Source: MapMan bin assignment (PLAZA 5.0)

Genes assigned to this bin (1):
- MED4

Identifier: 15.3.4.4.2.1
Parent bin: RNA biosynthesis > RNA polymerase II-dependent transcription > transcription co-activation > MEDIATOR complex > middle module
